MapMan bin: Secondary metabolism > terpenoids > methylerythritol phosphate (MEP) pathway > 1-deoxy-D-xylulose 5-phosphate reductase (DXR)
Species: Chenopodium quinoa
Database: MapMan bin assignment (MapMan store resource 546)
Identifier: 9.1.2.3
Parent bin: Secondary metabolism > terpenoids > methylerythritol phosphate (MEP) pathway

Genes assigned to this bin (2):
- aur62008212-ra
- aur62030965-ra
